MapMan bin: Protein homeostasis > ubiquitin-proteasome system > ubiquitin-fold protein deconjugation > SUMO deconjugation > protease (FUG)
Species: Zostera marina
Database: MapMan bin assignment (PLAZA 5.0)
Identifier: 19.2.3.2.4
Parent bin: Protein homeostasis > ubiquitin-proteasome system > ubiquitin-fold protein deconjugation > SUMO deconjugation

Genes assigned to this bin (1):
- Zosma03g15460
